MapMan bin: Amino acid metabolism > biosynthesis > aspartate family > aspartate-derived amino acids > aspartate kinase
Species: Tarenaya hassleriana
Database: MapMan bin assignment (PLAZA 5.0)
Identifier: 4.1.2.2.1
Parent bin: Amino acid metabolism > biosynthesis > aspartate family > aspartate-derived amino acids

Genes assigned to this bin (2):
- THA.LOC104807352
- THA.LOC104825579
